Organism: Corynebacterium kalinowskii. Proteins placed by automatic annotation (unreviewed entries).

Member: glycine hydroxymethyltransferase (EC 2.1.2.1). Genes: glyA1 (CKALI_07970, A0A6B8VUQ7)
  (6R)-5,10-methylene-5,6,7,8-tetrahydrofolate + glycine + H2O = (6S)-5,6,7,8-tetrahydrofolate + L-serine [RHEA:15481]
Member: methylenetetrahydrofolate reductase (NADH) (EC 1.5.1.54); methylenetetrahydrofolate reductase [NAD(P)H] (EC 1.5.1.20). Genes: metF (CKALI_04140, A0A6B8VQ65)
  (6S)-5-methyl-5,6,7,8-tetrahydrofolate + NAD(+) = (6R)-5,10-methylene-5,6,7,8-tetrahydrofolate + NADH + H(+) [RHEA:19821]
Member: formate--tetrahydrofolate ligase (EC 6.3.4.3). Genes: fhs (CKALI_05720, A0A6B8VKK9)
  (6S)-5,6,7,8-tetrahydrofolate + formate + ATP = (6R)-10-formyltetrahydrofolate + ADP + phosphate [RHEA:20221]
Member: methylenetetrahydrofolate dehydrogenase (NADP(+)) (EC 1.5.1.5); methenyltetrahydrofolate cyclohydrolase (EC 3.5.4.9). Genes: folD (CKALI_09620, A0A6B8VID0)
  (6R)-5,10-methylene-5,6,7,8-tetrahydrofolate + NADP(+) = (6R)-5,10-methenyltetrahydrofolate + NADPH [RHEA:22812]
  (6R)-5,10-methenyltetrahydrofolate + H2O = (6R)-10-formyltetrahydrofolate + H(+) [RHEA:23700]

Pathway: tetrahydrofolate interconversion (one-carbon metabolism) in Corynebacterium kalinowskii.
